Organism: Carpinus fangiana
Source: MapMan bin assignment (PLAZA 5.0)

Phosphofructokinase activities (6):
Cfa014326 Cfa014150 Cfa013390 Cfa013577 Cfa003151 Cfa000157

Fructose-bisphosphate aldolase (1):
Cfa016538

Triose-phosphate isomerase (1):
Cfa011509

Glyceraldehyde 3-phosphate dehydrogenase activities (2):
Cfa013071, Cfa020844

Phosphoglycerate kinase (1):
Cfa019397

Phosphoglycerate mutase (2):
Cfa006538, Cfa012197

Pyruvate kinase (4):
Cfa008158, Cfa009534, Cfa016429, Cfa018668

MapMan bin: Cellular respiration > glycolysis > cytosolic glycolysis
Identifier: 2.1.1
Parent bin: Cellular respiration > glycolysis
Child terms with annotated genes: Cellular respiration > glycolysis > cytosolic glycolysis > phosphofructokinase activities (6); Cellular respiration > glycolysis > cytosolic glycolysis > fructose-bisphosphate aldolase (FBA) (1); Cellular respiration > glycolysis > cytosolic glycolysis > triose-phosphate isomerase (1); Cellular respiration > glycolysis > cytosolic glycolysis > glyceraldehyde 3-phosphate dehydrogenase activities (2); Cellular respiration > glycolysis > cytosolic glycolysis > phosphoglycerate kinase (1); Cellular respiration > glycolysis > cytosolic glycolysis > phosphoglycerate mutase (2); Cellular respiration > glycolysis > cytosolic glycolysis > pyruvate kinase (4)
